Organism: Bifidobacterium mongoliense DSM 21395. Proteins placed by automatic annotation (unreviewed entries).

Sub-pathway: L-homoserine from L-aspartate
Step 1 of 3: aspartate kinase (EC 2.7.2.4). Genes: BMON_1495 (A0A087C4N1), BMON_1496 (A0A087C4N2)
  L-aspartate + ATP = 4-phospho-L-aspartate + ADP [RHEA:23776]
Step 2 of 3: aspartate-semialdehyde dehydrogenase (EC 1.2.1.11). Genes: asd (BMON_1497, A0A087C4N3)
  L-aspartate 4-semialdehyde + phosphate + NADP(+) = 4-phospho-L-aspartate + NADPH + H(+) [RHEA:24284]
Step 3 of 3: homoserine dehydrogenase (EC 1.1.1.3). Genes: BMON_0852 (A0A087C0B6)
  L-homoserine + NAD(+) = L-aspartate 4-semialdehyde + NADH + H(+) [RHEA:15757]
  L-homoserine + NADP(+) = L-aspartate 4-semialdehyde + NADPH + H(+) [RHEA:15761]

Sub-pathway: L-methionine from L-homocysteine (MetE route)
Step 1 of 1: 5-methyltetrahydropteroyltriglutamate--homocysteine S-methyltransferase (EC 2.1.1.14). Genes: metE (BMON_0778, A0A087C0S1)
  5-methyltetrahydropteroyltri-L-glutamate + L-homocysteine = tetrahydropteroyltri-L-glutamate + L-methionine [RHEA:21196]

Sub-pathway: O-acetyl-L-homoserine from L-homoserine
Step 1 of 1: homoserine O-acetyltransferase (EC 2.3.1.31). Genes: metAA (BMON_0823, A0A087C087)
  L-homoserine + acetyl-CoA = O-acetyl-L-homoserine + CoA [RHEA:13701]

Pathway: L-methionine biosynthesis via de novo pathway (amino-acid biosynthesis) in Bifidobacterium mongoliense DSM 21395.
